A KEGG organism pathway
Organism: Bos javanicus (banteng) (Eukaryotes > Animals > Mammals > Artiodactyla)
Projected from a reference pathway through KEGG orthologs, so not all of it need apply to this organism.
Only part of this genome's gene assignments is listed here.

## Reactions
  Morphine (BAN) => Morphine-3-glucuronide. Morphine + UDP-glucuronate <=> Morphine-3-glucuronide + UDP (R08262, EC 2.4.1.17). Catalysed by glucuronosyltransferase: 133249635.
  Morphine (BAN) => Morphine-6-glucuronide. Morphine + UDP-glucuronate <=> Morphine-6-glucuronide + UDP (R08263, EC 2.4.1.17). Catalysed by glucuronosyltransferase: 133249635.
  Codeine (USP) => Codeine-6-glucuronide. UDP-glucuronate + Codeine <=> UDP + Codeine-6-glucuronide (R08261, EC 2.4.1.17). Catalysed by glucuronosyltransferase: 133249635.
  Aldophosphamide => 4-Glutathionyl cyclophosphamide. Aldophosphamide + Glutathione <=> 4-Glutathionyl cyclophosphamide + H2O (R08280, EC 2.5.1.18). Catalysed by prostaglandin-H2 D-isomerase / glutathione transferase: HPGDS (133249355); glutathione S-transferase kappa 1: GSTK1 (133246578); glutathione S-transferase P: GSTP1 (133241544), 133241545.
  Aldophosphamide => Alcophosphamide. Aldophosphamide + NADH + H+ <=> Alcophosphamide + NAD+ (R08281, EC 1.1.1.1). Catalysed by S-(hydroxymethyl)glutathione dehydrogenase / alcohol dehydrogenase: ADH5 (133249339); alcohol dehydrogenase 6: 133249336; alcohol dehydrogenase 4: ADH4 (133249337).
  Aldophosphamide => Carboxyphosphamide. Aldophosphamide + NAD+ + H2O <=> Carboxyphosphamide + NADH + H+ (R08282, EC 1.2.1.5). Catalysed by aldehyde dehydrogenase (NAD(P)+): ALDH3A1 (133232142), 133241547, ALDH3B1 (133241555).
  Aldophosphamide => Carboxyphosphamide. Aldophosphamide + NADP+ + H2O <=> Carboxyphosphamide + NADPH + H+ (R08283, EC 1.2.1.5). Catalysed by aldehyde dehydrogenase (NAD(P)+): ALDH3A1, 133241547, ALDH3B1.
  Lidocaine (JP19/USP/INN) => Monoethylglycinexylidide. Lidocaine <=> Monoethylglycinexylidide (R08293, EC 1.14.14.1). Catalysed by cytochrome P450 family 1 subfamily A2: 133234373.
  Lidocaine (JP19/USP/INN) => 3-Hydroxylidocaine. Lidocaine + NADPH + Oxygen + H+ <=> 3-Hydroxylidocaine + NADP+ + H2O (R08294, EC 1.14.14.1). Catalysed by cytochrome P450 family 1 subfamily A2: 133234373.
  Felbamate (USPINN) => p-Hydroxyfelbamate. Felbamate + NADPH + H+ + Oxygen <=> p-Hydroxyfelbamate + NADP+ + H2O (R08303, EC 1.14.14.-). Catalysed by cytochrome P450 family 2 subfamily E1: 133239610.
  Felbamate (USPINN) => 2-Hydroxyfelbamate. Felbamate + NADPH + H+ + Oxygen <=> 2-Hydroxyfelbamate + NADP+ + H2O (R08304, EC 1.14.14.-). Catalysed by cytochrome P450 family 2 subfamily E1: 133239610.
  2-Phenyl-1,3-propanediol monocarbamate => 3-Carbamoyl-2-phenylpropionaldehyde. 2-Phenyl-1,3-propanediol monocarbamate + NAD+ <=> 3-Carbamoyl-2-phenylpropionaldehyde + NADH + H+ (R08306, EC 1.1.1.1). Catalysed by S-(hydroxymethyl)glutathione dehydrogenase / alcohol dehydrogenase: ADH5; alcohol dehydrogenase 6: 133249336; alcohol dehydrogenase 4: ADH4.
  3-Carbamoyl-2-phenylpropionaldehyde => 3-Carbamoyl-2-phenylpropionic acid. 3-Carbamoyl-2-phenylpropionaldehyde + NAD+ + H2O <=> 3-Carbamoyl-2-phenylpropionic acid + NADH + H+ (R08307, EC 1.2.1.5). Catalysed by aldehyde dehydrogenase (NAD(P)+): ALDH3A1, 133241547, ALDH3B1.
  4-Hydroxy-5-phenyltetrahydro-1,3-oxazin-2-one => 5-Phenyl-1,3-oxazinane-2,4-dione. 4-Hydroxy-5-phenyltetrahydro-1,3-oxazin-2-one + NAD+ <=> 5-Phenyl-1,3-oxazinane-2,4-dione + NADH + H+ (R08310, EC 1.1.1.1). Catalysed by S-(hydroxymethyl)glutathione dehydrogenase / alcohol dehydrogenase: ADH5; alcohol dehydrogenase 6: 133249336; alcohol dehydrogenase 4: ADH4.
  Didemethylcitalopram => Citalopram aldehyde. Didemethylcitalopram + H2O + Oxygen <=> Citalopram aldehyde + Ammonia + Hydrogen peroxide (R08348, EC 1.4.3.4). Catalysed by monoamine oxidase: MAOB (133243453), MAOA (133243454).
  Citalopram aldehyde => Citalopram propionic acid. Citalopram aldehyde + H2O + Oxygen <=> Citalopram propionic acid + Hydrogen peroxide (R08349, EC 1.2.3.1). Catalysed by aldehyde oxidase: AOX1 (133226985), 133226993.
  Demethylcitalopram => Citalopram aldehyde. Demethylcitalopram + Oxygen + H2O <=> Citalopram aldehyde + Methylamine + Hydrogen peroxide (R08347, EC 1.4.3.4). Catalysed by monoamine oxidase: MAOB, MAOA.
  Citalopram (USP/INN) => Citalopram aldehyde. Citalopram + Oxygen + H2O <=> Citalopram aldehyde + Dimethylamine + Hydrogen peroxide (R08346, EC 1.4.3.4). Catalysed by monoamine oxidase: MAOB, MAOA.

Name of this pathway: Drug metabolism - cytochrome P450 - Bos javanicus (banteng)
KEGG pathway bjv00982
Class: Metabolism > Xenobiotics biodegradation and metabolism
